A6I392
Organism: Rattus norvegicus (translated from human by orthology)
Identifier: A6I392

Regulation collected from pathway and interaction resources:
1. Irf1 induces transcription of A6I392 [ExTRI, GEREDB, NTNU.Curated; PMID 18655181, 19940027]
2. Binding partners, no direction known: A6I392 [HINT, HuRI; PMID 37351578]; Pdzk1 [HINT, HPRD; PMID 14531806, 30126976]